Organism: Arabidopsis thaliana
Source: MapMan bin assignment (MapMan store resource 532)

Genes assigned to this bin (8):
RAB7A RAB7B RABG1 RABG3A RABG3B RABG3c RABG3d RABG3E

MapMan bin: Vesicle trafficking > multi-pathway trafficking regulation > vesicle tethering > RAB-GTPase activities > G-class RAB GTPase
Identifier: 22.5.2.1.7
Parent bin: Vesicle trafficking > multi-pathway trafficking regulation > vesicle tethering > RAB-GTPase activities
